Glycolysis in Edolisoma coerulescens

Class: Carbohydrate degradation. Proteins placed by automatic annotation (unreviewed entries).

Sub-pathway: D-glyceraldehyde 3-phosphate and glycerone phosphate from D-glucose
Step 1 of 4: hexokinase (EC 2.7.1.1); glucokinase (EC 2.7.1.2). Genes: Hk1_0 (EDOCOE_R00050, A0A7K9NTJ6), Hk1_1 (EDOCOE_R00061, A0A7K9NTU6), Hk2_1 (EDOCOE_R12812, A0A7K9NYD6)
  D-glucose + ATP = D-glucose 6-phosphate + ADP + H(+) [RHEA:17825]
  a D-hexose + ATP = a D-hexose 6-phosphate + ADP + H(+) [RHEA:22740]
  D-fructose + ATP = D-fructose 6-phosphate + ADP + H(+) [RHEA:16125]
Step 1 of 4: hexokinase (EC 2.7.1.1); glucokinase (EC 2.7.1.2); mannokinase (EC 2.7.1.7). Genes: Hk2_0 (EDOCOE_R07300, A0A7K9NFW1), Gck (EDOCOE_R11268, A0A7K9NK02)
  D-glucose + ATP = D-glucose 6-phosphate + ADP + H(+) [RHEA:17825]
  a D-hexose + ATP = a D-hexose 6-phosphate + ADP + H(+) [RHEA:22740]
  D-fructose + ATP = D-fructose 6-phosphate + ADP + H(+) [RHEA:16125]
  D-mannose + ATP = D-mannose 6-phosphate + ADP + H(+) [RHEA:11028]
Step 2 of 4: glucose-6-phosphate isomerase (EC 5.3.1.9). Genes: Gpi (EDOCOE_R07025, A0A7K9NGK3)
  alpha-D-glucose 6-phosphate = beta-D-fructose 6-phosphate [RHEA:11816]
Step 3 of 4: 6-phosphofructokinase (EC 2.7.1.11). Genes: Pfkp (EDOCOE_R00579, A0A7K9NEG7), Pfkm_1 (EDOCOE_R12948, A0A7K9NQJ9), Pfkm_0 (EDOCOE_R12947, A0A7K9NQN3), Pfkl_1 (EDOCOE_R09740, A0A7K9NZA1), Pfkl_0 (EDOCOE_R09739, A0A7K9NZA7)
  beta-D-fructose 6-phosphate + ATP = beta-D-fructose 1,6-bisphosphate + ADP + H(+) [RHEA:16109]
Step 4 of 4: fructose-bisphosphate aldolase (EC 4.1.2.13). Genes: Aldoc (EDOCOE_R01945, A0A7K9MYA1), Aldob (EDOCOE_R05585, A0A7K9P1Z0)
  beta-D-fructose 1,6-bisphosphate = D-glyceraldehyde 3-phosphate + dihydroxyacetone phosphate [RHEA:14729]

Sub-pathway: D-glyceraldehyde 3-phosphate from glycerone phosphate
Step 1 of 1: triose-phosphate isomerase (EC 5.3.1.1); methylglyoxal synthase (EC 4.2.3.3). Genes: Tpi1 (EDOCOE_R07120, A0A7K9P0E4)
  D-glyceraldehyde 3-phosphate = dihydroxyacetone phosphate [RHEA:18585]
  dihydroxyacetone phosphate = methylglyoxal + phosphate [RHEA:17937]

Sub-pathway: pyruvate from D-glyceraldehyde 3-phosphate
Step 1 of 5: glyceraldehyde-3-phosphate dehydrogenase (phosphorylating) (EC 1.2.1.12); glyceraldehyde-3-phosphate dehydrogenase (NAD(P)(+)) (phosphorylating) (EC 1.2.1.59). Genes: Gapdh (EDOCOE_R01848, A0A7K9NCI8)
  D-glyceraldehyde 3-phosphate + phosphate + NAD(+) = (2R)-3-phospho-glyceroyl phosphate + NADH + H(+) [RHEA:10300]
  S-nitroso-L-cysteinyl-[GAPDH] + L-cysteinyl-[protein] = L-cysteinyl-[GAPDH] + S-nitroso-L-cysteinyl-[protein] [RHEA:66684]
Step 2 of 5: phosphoglycerate kinase (EC 2.7.2.3). Genes: Pgk (EDOCOE_R12493, A0A7K9N6Z7)
  (2R)-3-phosphoglycerate + ATP = (2R)-3-phospho-glyceroyl phosphate + ADP [RHEA:14801]
Step 4 of 5: phosphopyruvate hydratase (EC 4.2.1.11). Genes: Eno4 (EDOCOE_R07575, A0A7K9N658), Eno1 (EDOCOE_R03091, A0A7K9NBS0)
  (2R)-2-phosphoglycerate = phosphoenolpyruvate + H2O [RHEA:10164]
Step 5 of 5: pyruvate kinase (EC 2.7.1.40). Genes: Pkm (EDOCOE_R03821, A0A7K9NI10)
  pyruvate + ATP = phosphoenolpyruvate + ADP + H(+) [RHEA:18157]

Not placed at a step:
Other members. Genes: Eno2 (EDOCOE_R07121, A0A7K9P183), Aldoa (EDOCOE_R15187, A0A7K9P1N4)
